Aminosugar metabolism in Sellimonas intestinalis BR72
Subsystem of AGORA2 Sellimonas intestinalis BR72, a genome-scale metabolic model of Sellimonas intestinalis BR72, version 2.01. It holds 12 reactions and 13 genes.

- N-acetyl-D-glucosamine 6-phosphate(2-) + H2O -> Acetate + D-Glucosamine 6-phosphate in the cytosol. N-Acetylglucosamine-6-Phosphate Deacetylase (EC 3.5.1.25), encoded by AOA56_RS06705.
- D-Glucosamine 6-phosphate + H2O -> D-Fructose 6-phosphate + Ammonium in the cytosol. Glucosamine-6-Phosphate Deaminase (EC 3.5.99.6), encoded by AOA56_RS06710.
- D-Fructose 6-phosphate + L-glutamine -> D-Glucosamine 6-phosphate + L-glutamate in the cytosol. Glutamine-Fructose-6-Phosphate Transaminase (EC 2.6.1.16), encoded by AOA56_RS01340.
- N,N-diacetylchitobiose + H2O <-> 2 N-acetyl-D-glucosamine in the cytosol. Hexosaminidase (EC 3.2.1.52), encoded by AOA56_RS11790.
- N-Acetyl-D-glucosamine 1-phosphate + H+ + UTP -> Diphosphate + UDP-N-acetyl-alpha-D-glucosamine(2-) in the cytosol. UDP-N-Acetylglucosamine Diphosphorylase (EC 2.7.7.23), encoded by unknown gene and AOA56_RS14495.
- UDP-N-acetyl-alpha-D-glucosamine(2-) <-> UDP-N-acetyl-D-mannosamine in the cytosol. UDP-N-acetylglucosamine 2-epimerase (EC 5.1.3.14), encoded by AOA56_RS00910 or AOA56_RS07255.
- UDP-N-acetyl-D-mannosamine + Undecaprenyl diphospho N-acetyl-glucosamine <-> N-Acetyl-beta-D-mannosaminyl-1,4-N-acetyl-D- glucosaminyldiphosphoundecaprenol + H+ + UDP in the cytosol. beta-1,4-N-acetylmannosaminyltransferase (EC 2.4.1.187), no gene assigned.
- H2O + UDP-N-acetyl-alpha-D-glucosamine(2-) <-> N-acetyl-D-mannosamine + H+ + UDP in the cytosol. UDP-N-acetyl-D-glucosamine 2-epimerase (Hydrolysis) (EC 3.2.1.183, 5.1.3.14, 5.1.3.7), encoded by AOA56_RS07255 or AOA56_RS00910.
- N-acetyl-D-mannosamine + ATP -> N-acetyl-D-mannosamine 6-phosphate(2-) + ADP + H+ in the cytosol. N-Acetyl-D-Mannosamine Kinase (EC 2.7.1.60), encoded by AOA56_RS04440.
- UDP-N-acetyl-alpha-D-glucosamine(2-) <-> UDP-N-acetyl-D-galactosamine(2-) in the cytosol. UDP-N-Acetylglucosamine 4-Epimerase (EC 5.1.3.7), encoded by AOA56_RS00875 or AOA56_RS11710 or AOA56_RS11650.
- Phosphoenolpyruvate + UDP-N-acetyl-alpha-D-glucosamine(2-) <-> phosphate + UDP-N-acetyl-3-O-(1-carboxyvinyl)-D-glucosamine in the cytosol. UDP-N-acetylglucosamine 1-carboxyvinyltransferase (EC 2.5.1.7), encoded by AOA56_RS12865.
- UDP-D-galactose(2-) -> UDP-D-galacto-1,4-furanose in the cytosol. UDPgalactopyranose mutase (EC 5.4.99.9), encoded by AOA56_RS10230.